phaeogem Pelvetia canaliculata, a genome-scale metabolic model of Pelvetia canaliculata: subsystems with one or two reactions (part 6 of 15)

dTDP-L-megosamine biosynthesis
1. dTTP:alpha-D-glucose-1-phosphate thymidylyltransferase (DTDPGLUCOSEPP-RXN)
   dTTP + α-D-glucopyranose 1-phosphate + H+ → dTDP-α-D-glucose + diphosphate  (cytosol)
   Genes: (P_canaliculata_contig103943_542_1) or (P_canaliculata_contig88505_22713_1)
2. dTDPglucose 4,6-hydro-lyase (DTDPGLUCDEHYDRAT-RXN)
   dTDP-α-D-glucose → dTDP-4-dehydro-6-deoxy-α-D-glucopyranose + H2O  (cytosol)
   Genes: (P_canaliculata_contig28120_12964_1) or (P_canaliculata_contig8536_22336_1) or (P_canaliculata_contig3514_14744_1)

dTDP-D-ravidosamine and dTDP-4-acetyl-D-ravidosamine biosynthesis
1. dTTP:alpha-D-glucose-1-phosphate thymidylyltransferase (DTDPGLUCOSEPP-RXN)
   dTTP + α-D-glucopyranose 1-phosphate + H+ → dTDP-α-D-glucose + diphosphate  (cytosol)
   Genes: (P_canaliculata_contig103943_542_1) or (P_canaliculata_contig88505_22713_1)
2. dTDPglucose 4,6-hydro-lyase (DTDPGLUCDEHYDRAT-RXN)
   dTDP-α-D-glucose → dTDP-4-dehydro-6-deoxy-α-D-glucopyranose + H2O  (cytosol)
   Genes: (P_canaliculata_contig28120_12964_1) or (P_canaliculata_contig8536_22336_1) or (P_canaliculata_contig3514_14744_1)

pyrimidine deoxyribonucleotides dephosphorylation
1. nucleotide diphosphatase (DUTP-PYROP-RXN)
   dUTP + H2O → H+ + dUMP + diphosphate  (cytosol)
   Genes: (P_canaliculata_contig14231_5444_1) or (P_canaliculata_contig11461_1878_1) or (P_canaliculata_contig25072_11965_1) or (P_canaliculata_contig10526_713_1) or (P_canaliculata_contig1906_9614_1) or (P_canaliculata_contig8428_22231_1) or (P_canaliculata_contig17802_9014_1) or (P_canaliculata_contig29999_13468_1 and P_canaliculata_contig45761_16937_1) or (P_canaliculata_contig121_2735_1) or (P_canaliculata_contig45761_16937_1) or (P_canaliculata_contig476_17315_1) or (P_canaliculata_contig1340_4373_1) or (P_canaliculata_contig2_10022_1 and P_canaliculata_contig25072_11965_1) or (P_canaliculata_contig13068_3976_1) or (P_canaliculata_contig77_21338_1) or (P_canaliculata_contig1906_9614_1 and P_canaliculata_contig146354_5871_1) or (P_canaliculata_contig45_16831_1) or (P_canaliculata_contig13150_4088_1) or (P_canaliculata_contig179_9059_1 and P_canaliculata_contig14231_5444_1) or (P_canaliculata_contig6710_20141_1) or (P_canaliculata_contig11427_1834_1) or (P_canaliculata_contig106117_817_1) or (P_canaliculata_contig179_9059_1) or (P_canaliculata_contig10896_1168_1) or (P_canaliculata_contig7355_20924_1 and P_canaliculata_contig822_21982_1) or (P_canaliculata_contig9110_23063_1) or (P_canaliculata_contig10432_592_1) or (P_canaliculata_contig47250_17250_1) or (P_canaliculata_contig77_21338_1 and P_canaliculata_contig11427_1834_1) or (P_canaliculata_contig86_22434_1) or (P_canaliculata_contig276_12749_1) or (P_canaliculata_contig13820_4906_1)

thiazole component of thiamine diphosphate biosynthesis II
1. 1-Deoxy-D-xylulose-5-phosphate pyruvate-lyase (carboxylating) (DXS-RXN)
   H+ + pyruvate + D-glyceraldehyde 3-phosphate → 1-deoxy-D-xylulose 5-phosphate + CO2  (cytosol)
   Genes: (P_canaliculata_contig26593_12420_1) or (P_canaliculata_contig19344_9718_1) or (P_canaliculata_contig7956_21638_1)
2. thiazole synthase (THIAZOLSYN2-RXN)
   1-deoxy-D-xylulose 5-phosphate + 2-iminoacetate + a thiocarboxylated-[ThiS sulfur-carrier protein] → 2-[(2R,5Z)-2-carboxy-4-methylthiazol-5(2H)-ylidene]ethyl phosphate + 2 H2O + a [ThiS sulfur-carrier protein]  (cytosol)
   Genes: P_canaliculata_contig152883_6650_1

fatty acid beta-oxidation III (unsaturated, odd number)
1. Acetylene-allene isomerase (ENOYL-COA-DELTA-ISOM-RXN)
   a (3Z)-alk-3-enoyl-CoA ⇌ a (2E)-2-enoyl-CoA  (cytosol)
   Genes: (P_canaliculata_contig9349_23355_1) or (P_canaliculata_contig1880_9472_1) or (P_canaliculata_contig36_14932_1) or (P_canaliculata_contig19797_9925_1) or (P_canaliculata_contig5434_18383_1)

unsaturated, even numbered fatty acid beta-oxidation
1. (3S)-3-hydroxyacyl-CoA hydro-lyase (ENOYL-COA-HYDRAT-RXN)
   a (2E)-2-enoyl-CoA + H2O → a 2,3,4-saturated (3S)-3-hydroxyacyl-CoA  (cytosol)
   Genes: (P_canaliculata_contig5434_18383_1) or (P_canaliculata_contig9349_23355_1) or (P_canaliculata_contig3201_14013_1) or (P_canaliculata_contig19797_9925_1) or (P_canaliculata_contig5745_18824_1) or (P_canaliculata_contig9966_24081_1) or (P_canaliculata_contig12_2584_1) or (P_canaliculata_contig8_21691_1) or (P_canaliculata_contig116194_2095_1) or (P_canaliculata_contig80_21722_1) or (P_canaliculata_contig82126_21972_1) or (P_canaliculata_contig128709_3720_1)
2. 3-hydroxybutyryl-CoA epimerase (OHBUTYRYL-COA-EPIM-RXN)
   a 2,3,4-saturated (3R)-3-hydroxyacyl-CoA ⇌ a 2,3,4-saturated (3S)-3-hydroxyacyl-CoA  (cytosol)
   Genes: (P_canaliculata_contig5434_18383_1) or (P_canaliculata_contig8_21691_1)

enterobactin biosynthesis
1. holo-[acyl-carrier-protein] synthase (ENTDB-RXN)
   an apo-[EntB aryl-carrier protein] + CoA → a holo-[EntB aryl-carrier protein] + adenosine 3',5'-bisphosphate + H+  (cytosol)
   Genes: (P_canaliculata_contig10115_203_1 and P_canaliculata_contig16881_8379_1) or (P_canaliculata_contig110_1290_1) or (P_canaliculata_contig15994_7425_1) or (P_canaliculata_contig16881_8379_1) or (P_canaliculata_contig110_1290_1 and P_canaliculata_contig10115_203_1 and P_canaliculata_contig16881_8379_1) or (P_canaliculata_contig131744_4108_1)
2. holo-[acyl-carrier-protein] synthase (RXN-15889)
   an apo-[EntF L-seryl-carrier protein] + CoA → a holo-[EntF L-seryl-carrier protein] + adenosine 3',5'-bisphosphate + H+  (cytosol)
   Genes: (P_canaliculata_contig110_1290_1 and P_canaliculata_contig10115_203_1 and P_canaliculata_contig16881_8379_1) or (P_canaliculata_contig10115_203_1 and P_canaliculata_contig16881_8379_1) or (P_canaliculata_contig110_1290_1) or (P_canaliculata_contig15994_7425_1) or (P_canaliculata_contig16881_8379_1) or (P_canaliculata_contig131744_4108_1)

D-threitol degradation
1. D-threitol:NADP+ oxidoreductase (ERYTHRULOSE-REDUCTASE-RXN)
   D-threitol + NAD+ ⇌ D-erythrulose + NADH + H+  (cytosol)
   Genes: P_canaliculata_contig16315_7743_1

estradiol biosynthesis I (via estrone)
1. Estradiol-17beta:NAD+ 17-oxidoreductase (ESTRADIOL-17-BETA-DEHYDROGENASE-RXN)
   17β-estradiol + NADP+ ⇌ estrone + NADPH + H+  (cytosol)
   Genes: (P_canaliculata_contig15545_6922_1) or (P_canaliculata_contig2441_11679_1) or (P_canaliculata_contig7124_20655_1) or (P_canaliculata_contig5205_18058_1) or (P_canaliculata_contig212_10535_1 and P_canaliculata_contig3982_15697_1)

polyphosphate metabolism
1. Polyphosphate phosphohydrolase (EXOPOLYPHOSPHATASE-RXN)
   long chain polyphosphate + H2O → long chain polyphosphate + phosphate  (cytosol)
   Genes: (P_canaliculata_contig80913_21833_1 and P_canaliculata_contig384_15460_1 and P_canaliculata_contig5816_18936_1) or (P_canaliculata_contig134772_4465_1) or (P_canaliculata_contig5816_18936_1) or (P_canaliculata_contig384_15460_1) or (P_canaliculata_contig116_2064_1) or (P_canaliculata_contig80913_21833_1 and P_canaliculata_contig384_15460_1)
2. polyphosphate kinase (POLYPHOSPHATE-KINASE-RXN)
   ATP + long chain polyphosphate ⇌ ADP + long chain polyphosphate  (cytosol)
   Genes: (P_canaliculata_contig31_13773_1) or (P_canaliculata_contig151_6415_1) or (P_canaliculata_contig160243_7473_1) or (P_canaliculata_contig103637_503_1)

flavin biosynthesis IV (mammalian)
1. ATP:riboflavin 5'-phosphotransferase (RIBOFLAVINKIN-RXN)
   ATP + riboflavin → FMN + ADP + H+  (cytosol)
   Genes: (P_canaliculata_contig18325_9262_1) or (P_canaliculata_contig11939_2494_1) or (P_canaliculata_contig60_19268_1 and P_canaliculata_contig18325_9262_1) or (P_canaliculata_contig60_19268_1) or (P_canaliculata_contig168466_8345_1)
2. ATP:FMN adenylyltransferase (FADSYN-RXN)
   FMN + ATP + H+ ⇌ FAD + diphosphate  (cytosol)
   Genes: (P_canaliculata_contig29520_13360_1) or (P_canaliculata_contig60543_19331_1 and P_canaliculata_contig10418_573_1) or (P_canaliculata_contig10418_573_1) or (P_canaliculata_contig18325_9262_1) or (P_canaliculata_contig60_19268_1 and P_canaliculata_contig18325_9262_1) or (P_canaliculata_contig110904_1427_1 and P_canaliculata_contig44626_16737_1 and P_canaliculata_contig97_23756_1) or (P_canaliculata_contig60543_19331_1) or (P_canaliculata_contig11939_2494_1) or (P_canaliculata_contig168466_8345_1)

brassicicene C biosynthesis
1. trans,trans-Farnesyl-diphosphate:isopentenyl-diphosphate (FARNESYLTRANSTRANSFERASE-RXN)
   (2E,6E)-farnesyl diphosphate + 3-methylbut-3-en-1-yl diphosphate → geranylgeranyl diphosphate + diphosphate  (cytosol)
   Genes: (P_canaliculata_contig21930_10802_1) or (P_canaliculata_contig31640_13932_1) or (P_canaliculata_contig154_6770_1) or (P_canaliculata_contig28352_13027_1) or (P_canaliculata_contig28992_13184_1) or (P_canaliculata_contig90062_22929_1) or (P_canaliculata_contig21930_10802_1 and P_canaliculata_contig114061_1812_1) or (P_canaliculata_contig1500_6298_1) or (P_canaliculata_contig31640_13932_1 and P_canaliculata_contig2779_12802_1) or (P_canaliculata_contig725_20807_1) or (P_canaliculata_contig16650_8126_1)

paspaline biosynthesis
1. trans,trans-Farnesyl-diphosphate:isopentenyl-diphosphate (FARNESYLTRANSTRANSFERASE-RXN)
   (2E,6E)-farnesyl diphosphate + 3-methylbut-3-en-1-yl diphosphate → geranylgeranyl diphosphate + diphosphate  (cytosol)
   Genes: (P_canaliculata_contig21930_10802_1) or (P_canaliculata_contig31640_13932_1) or (P_canaliculata_contig154_6770_1) or (P_canaliculata_contig28352_13027_1) or (P_canaliculata_contig28992_13184_1) or (P_canaliculata_contig90062_22929_1) or (P_canaliculata_contig21930_10802_1 and P_canaliculata_contig114061_1812_1) or (P_canaliculata_contig1500_6298_1) or (P_canaliculata_contig31640_13932_1 and P_canaliculata_contig2779_12802_1) or (P_canaliculata_contig725_20807_1) or (P_canaliculata_contig16650_8126_1)

fusicoccin A biosynthesis
1. trans,trans-Farnesyl-diphosphate:isopentenyl-diphosphate (FARNESYLTRANSTRANSFERASE-RXN)
   (2E,6E)-farnesyl diphosphate + 3-methylbut-3-en-1-yl diphosphate → geranylgeranyl diphosphate + diphosphate  (cytosol)
   Genes: (P_canaliculata_contig21930_10802_1) or (P_canaliculata_contig31640_13932_1) or (P_canaliculata_contig154_6770_1) or (P_canaliculata_contig28352_13027_1) or (P_canaliculata_contig28992_13184_1) or (P_canaliculata_contig90062_22929_1) or (P_canaliculata_contig21930_10802_1 and P_canaliculata_contig114061_1812_1) or (P_canaliculata_contig1500_6298_1) or (P_canaliculata_contig31640_13932_1 and P_canaliculata_contig2779_12802_1) or (P_canaliculata_contig725_20807_1) or (P_canaliculata_contig16650_8126_1)

plaunotol biosynthesis
1. trans,trans-Farnesyl-diphosphate:isopentenyl-diphosphate (FARNESYLTRANSTRANSFERASE-RXN)
   (2E,6E)-farnesyl diphosphate + 3-methylbut-3-en-1-yl diphosphate → geranylgeranyl diphosphate + diphosphate  (cytosol)
   Genes: (P_canaliculata_contig21930_10802_1) or (P_canaliculata_contig31640_13932_1) or (P_canaliculata_contig154_6770_1) or (P_canaliculata_contig28352_13027_1) or (P_canaliculata_contig28992_13184_1) or (P_canaliculata_contig90062_22929_1) or (P_canaliculata_contig21930_10802_1 and P_canaliculata_contig114061_1812_1) or (P_canaliculata_contig1500_6298_1) or (P_canaliculata_contig31640_13932_1 and P_canaliculata_contig2779_12802_1) or (P_canaliculata_contig725_20807_1) or (P_canaliculata_contig16650_8126_1)

geranylgeranyl diphosphate biosynthesis
1. trans,trans-Farnesyl-diphosphate:isopentenyl-diphosphate (FARNESYLTRANSTRANSFERASE-RXN)
   (2E,6E)-farnesyl diphosphate + 3-methylbut-3-en-1-yl diphosphate → geranylgeranyl diphosphate + diphosphate  (cytosol)
   Genes: (P_canaliculata_contig21930_10802_1) or (P_canaliculata_contig31640_13932_1) or (P_canaliculata_contig154_6770_1) or (P_canaliculata_contig28352_13027_1) or (P_canaliculata_contig28992_13184_1) or (P_canaliculata_contig90062_22929_1) or (P_canaliculata_contig21930_10802_1 and P_canaliculata_contig114061_1812_1) or (P_canaliculata_contig1500_6298_1) or (P_canaliculata_contig31640_13932_1 and P_canaliculata_contig2779_12802_1) or (P_canaliculata_contig725_20807_1) or (P_canaliculata_contig16650_8126_1)

ophiobolin F biosynthesis
1. trans,trans-Farnesyl-diphosphate:isopentenyl-diphosphate (FARNESYLTRANSTRANSFERASE-RXN)
   (2E,6E)-farnesyl diphosphate + 3-methylbut-3-en-1-yl diphosphate → geranylgeranyl diphosphate + diphosphate  (cytosol)
   Genes: (P_canaliculata_contig21930_10802_1) or (P_canaliculata_contig31640_13932_1) or (P_canaliculata_contig154_6770_1) or (P_canaliculata_contig28352_13027_1) or (P_canaliculata_contig28992_13184_1) or (P_canaliculata_contig90062_22929_1) or (P_canaliculata_contig21930_10802_1 and P_canaliculata_contig114061_1812_1) or (P_canaliculata_contig1500_6298_1) or (P_canaliculata_contig31640_13932_1 and P_canaliculata_contig2779_12802_1) or (P_canaliculata_contig725_20807_1) or (P_canaliculata_contig16650_8126_1)

methyl phomopsenoate biosynthesis
1. Geranyl-diphosphate:isopentenyl-diphosphate geranyltrans-transferase (FPPSYN-RXN)
   geranyl diphosphate + 3-methylbut-3-en-1-yl diphosphate → (2E,6E)-farnesyl diphosphate + diphosphate  (cytosol)
   Genes: (P_canaliculata_contig21930_10802_1) or (P_canaliculata_contig18913_9532_1) or (P_canaliculata_contig28352_13027_1) or (P_canaliculata_contig21930_10802_1 and P_canaliculata_contig114061_1812_1) or (P_canaliculata_contig15617_6999_1) or (P_canaliculata_contig16650_8126_1) or (P_canaliculata_contig540_18311_1 and P_canaliculata_contig18913_9532_1) or (P_canaliculata_contig725_20807_1) or (P_canaliculata_contig40668_15913_1)
2. trans,trans-Farnesyl-diphosphate:isopentenyl-diphosphate (FARNESYLTRANSTRANSFERASE-RXN)
   (2E,6E)-farnesyl diphosphate + 3-methylbut-3-en-1-yl diphosphate → geranylgeranyl diphosphate + diphosphate  (cytosol)
   Genes: (P_canaliculata_contig21930_10802_1) or (P_canaliculata_contig31640_13932_1) or (P_canaliculata_contig154_6770_1) or (P_canaliculata_contig28352_13027_1) or (P_canaliculata_contig28992_13184_1) or (P_canaliculata_contig90062_22929_1) or (P_canaliculata_contig21930_10802_1 and P_canaliculata_contig114061_1812_1) or (P_canaliculata_contig1500_6298_1) or (P_canaliculata_contig31640_13932_1 and P_canaliculata_contig2779_12802_1) or (P_canaliculata_contig725_20807_1) or (P_canaliculata_contig16650_8126_1)

nitrate reduction II (assimilatory)
1. NADH:nitrate oxidoreductase (NITRATE-REDUCTASE-NADH-RXN)
   H+ + nitrate + NADH → nitrite + H2O + NAD+  (cytosol)
   Genes: (P_canaliculata_contig52634_18124_1) or (P_canaliculata_contig7793_21483_1) or (P_canaliculata_contig80279_21759_1)
2. ammonia:ferredoxin oxidoreductase (FERREDOXIN--NITRITE-REDUCTASE-RXN)
   nitrite + 6 a reduced ferredoxin [iron-sulfur] cluster + 8 H+ → ammonium + 2 H2O + 6 an oxidized ferredoxin [iron-sulfur] cluster  (cytosol)
   Genes: P_canaliculata_contig10463_632_1

iron reduction and absorption
1. NADH:Fe2+ oxidoreductase (FERRIC-CHELATE-REDUCTASE-RXN)
   2 a siderophore-bound Fe(III) + NADH → 2 a siderophore-bound Fe(II) + NAD+ + H+  (cytosol)
   Genes: (P_canaliculata_contig419_16181_1) or (P_canaliculata_contig30685_13685_1) or (P_canaliculata_contig3661_15095_1 and P_canaliculata_contig766_21288_1) or (P_canaliculata_contig18229_9233_1) or (P_canaliculata_contig203_10186_1)
2. RXN-14960
   a siderophore-bound Fe(II) + H+ → a siderophore + Fe2+  (cytosol)

cyanide detoxification II
1. Formamide amidohydrolase (FORMAMIDASE-RXN)
   formamide + H2O → formate + ammonium  (cytosol)
   Genes: P_canaliculata_contig412_16004_1

carbon tetrachloride degradation II
1. Formate:NADP+ oxidoreductase (FORMATE-DEHYDROGENASE-NADP+-RXN)
   formate + NADP+ ⇌ CO2 + NADPH  (cytosol)
   Genes: P_canaliculata_contig111744_1527_1

formate to trimethylamine N-oxide electron transfer
1. formate dehydrogenase (menaquinone) (FORMATEDEHYDROG-RXN)
   formate [extracellular] + a menaquinone [cytosol] + 2 H+ [cytosol] → a menaquinol [cytosol] + CO2 [extracellular] + H+ [extracellular]
   Genes: P_canaliculata_contig11749_2268_1

formate to nitrite electron transfer
1. formate dehydrogenase (menaquinone) (FORMATEDEHYDROG-RXN)
   formate [extracellular] + a menaquinone [cytosol] + 2 H+ [cytosol] → a menaquinol [cytosol] + CO2 [extracellular] + H+ [extracellular]
   Genes: P_canaliculata_contig11749_2268_1
2. ubiquinol-cytochrome-c reductase (RXN-18604)
   a menaquinol [cytosol] + 2 an oxidized [NrfB protein] [extracellular] → a menaquinone [cytosol] + 2 a reduced [NrfB protein] [extracellular] + 2 H+ [extracellular]
   Genes: (P_canaliculata_contig12772_3592_1) or (P_canaliculata_contig304_13626_1) or (P_canaliculata_contig86_22437_1) or (P_canaliculata_contig11329_1708_1) or (P_canaliculata_contig11990_2564_1) or (P_canaliculata_contig78585_21543_1 and P_canaliculata_contig463_17045_1) or (P_canaliculata_contig109288_1205_1) or (P_canaliculata_contig70958_20611_1) or (P_canaliculata_contig36578_15085_1) or (P_canaliculata_contig36578_15085_1 and P_canaliculata_contig11329_1708_1) or (P_canaliculata_contig278_12816_1)

nitrate reduction III (dissimilatory)
1. formate dehydrogenase (menaquinone) (FORMATEDEHYDROG-RXN)
   formate [extracellular] + a menaquinone [cytosol] + 2 H+ [cytosol] → a menaquinol [cytosol] + CO2 [extracellular] + H+ [extracellular]
   Genes: P_canaliculata_contig11749_2268_1

formate to dimethyl sulfoxide electron transfer
1. formate dehydrogenase (menaquinone) (FORMATEDEHYDROG-RXN)
   formate [extracellular] + a menaquinone [cytosol] + 2 H+ [cytosol] → a menaquinol [cytosol] + CO2 [extracellular] + H+ [extracellular]
   Genes: P_canaliculata_contig11749_2268_1

trans, trans-farnesyl diphosphate biosynthesis
1. prenyltransferase (GPPSYN-RXN)
   prenyl diphosphate + 3-methylbut-3-en-1-yl diphosphate → geranyl diphosphate + diphosphate  (cytosol)
   Genes: (P_canaliculata_contig19262_9691_1) or (P_canaliculata_contig28992_13184_1) or (P_canaliculata_contig7032_20519_1) or (P_canaliculata_contig154_6770_1) or (P_canaliculata_contig31640_13932_1) or (P_canaliculata_contig18913_9532_1) or (P_canaliculata_contig28352_13027_1) or (P_canaliculata_contig6590_19988_1) or (P_canaliculata_contig51597_17973_1) or (P_canaliculata_contig32669_14157_1) or (P_canaliculata_contig90062_22929_1) or (P_canaliculata_contig21930_10802_1 and P_canaliculata_contig114061_1812_1) or (P_canaliculata_contig15617_6999_1) or (P_canaliculata_contig22796_11107_1) or (P_canaliculata_contig23641_11420_1) or (P_canaliculata_contig6462_19852_1) or (P_canaliculata_contig9327_23335_1) or (P_canaliculata_contig14395_5635_1) or (P_canaliculata_contig16650_8126_1) or (P_canaliculata_contig1413_5314_1) or (P_canaliculata_contig21930_10802_1) or (P_canaliculata_contig540_18311_1 and P_canaliculata_contig18913_9532_1) or (P_canaliculata_contig31640_13932_1 and P_canaliculata_contig2779_12802_1) or (P_canaliculata_contig74454_21036_1 and P_canaliculata_contig239_11510_1) or (P_canaliculata_contig1413_5314_1 and P_canaliculata_contig22796_11107_1) or (P_canaliculata_contig18775_9452_1) or (P_canaliculata_contig48728_17476_1) or (P_canaliculata_contig26579_12417_1 and P_canaliculata_contig65047_19898_1 and P_canaliculata_contig38721_15525_1 and P_canaliculata_contig78063_21499_1) or (P_canaliculata_contig250_11928_1 and P_canaliculata_contig6590_19988_1) or (P_canaliculata_contig1500_6298_1) or (P_canaliculata_contig725_20807_1) or (P_canaliculata_contig219_10781_1 and P_canaliculata_contig7032_20519_1) or (P_canaliculata_contig10305_439_1) or (P_canaliculata_contig40668_15913_1) or (P_canaliculata_contig138186_4895_1) or (P_canaliculata_contig8726_22567_1)
2. Geranyl-diphosphate:isopentenyl-diphosphate geranyltrans-transferase (FPPSYN-RXN)
   geranyl diphosphate + 3-methylbut-3-en-1-yl diphosphate → (2E,6E)-farnesyl diphosphate + diphosphate  (cytosol)
   Genes: (P_canaliculata_contig21930_10802_1) or (P_canaliculata_contig18913_9532_1) or (P_canaliculata_contig28352_13027_1) or (P_canaliculata_contig21930_10802_1 and P_canaliculata_contig114061_1812_1) or (P_canaliculata_contig15617_6999_1) or (P_canaliculata_contig16650_8126_1) or (P_canaliculata_contig540_18311_1 and P_canaliculata_contig18913_9532_1) or (P_canaliculata_contig725_20807_1) or (P_canaliculata_contig40668_15913_1)

sucrose degradation VII (sucrose 3-dehydrogenase)
1. ATP:D-fructose 6-phosphotransferase (FRUCTOKINASE-RXN)
   β-D-fructofuranose + ATP → H+ + β-D-fructofuranose 6-phosphate + ADP  (cytosol)
   Genes: (P_canaliculata_contig17574_8894_1 and P_canaliculata_contig48577_17450_1) or (P_canaliculata_contig32160_14043_1) or (P_canaliculata_contig2778_12796_1) or (P_canaliculata_contig48577_17450_1) or (P_canaliculata_contig101771_265_1) or (P_canaliculata_contig96219_23660_1) or (P_canaliculata_contig2589_12209_1 and P_canaliculata_contig12042_2650_1) or (P_canaliculata_contig15696_7099_1) or (P_canaliculata_contig8_21685_1)

sucrose degradation I (sucrose phosphotransferase)
1. ATP:D-fructose 6-phosphotransferase (FRUCTOKINASE-RXN)
   β-D-fructofuranose + ATP → H+ + β-D-fructofuranose 6-phosphate + ADP  (cytosol)
   Genes: (P_canaliculata_contig17574_8894_1 and P_canaliculata_contig48577_17450_1) or (P_canaliculata_contig32160_14043_1) or (P_canaliculata_contig2778_12796_1) or (P_canaliculata_contig48577_17450_1) or (P_canaliculata_contig101771_265_1) or (P_canaliculata_contig96219_23660_1) or (P_canaliculata_contig2589_12209_1 and P_canaliculata_contig12042_2650_1) or (P_canaliculata_contig15696_7099_1) or (P_canaliculata_contig8_21685_1)

fucose degradation
1. L-Fuculose-1-phosphate lactaldehyde-lyase (FUCPALDOL-RXN)
   L-fuculose 1-phosphate → (S)-lactaldehyde + glycerone phosphate  (cytosol)
   Genes: (P_canaliculata_contig568_18697_1) or (P_canaliculata_contig568_18697_1 and P_canaliculata_contig143982_5638_1)
2. RXN0-5298
   α-L-fucopyranose ⇌ β-L-fucopyranose  (cytosol)
   Genes: P_canaliculata_contig21252_10558_1

lactate biosynthesis (archaea)
1. L-Fuculose-1-phosphate lactaldehyde-lyase (FUCPALDOL-RXN)
   L-fuculose 1-phosphate → (S)-lactaldehyde + glycerone phosphate  (cytosol)
   Genes: (P_canaliculata_contig568_18697_1) or (P_canaliculata_contig568_18697_1 and P_canaliculata_contig143982_5638_1)

4-aminobutanoate degradation II
1. 4-Aminobutanoate:2-oxoglutarate aminotransferase (GABATRANSAM-RXN)
   4-aminobutanoate + 2-oxoglutarate ⇌ L-glutamate + succinate semialdehyde  (cytosol)
   Genes: P_canaliculata_contig742_20999_1
2. Succinate-semialdehyde:NADP+ oxidoreductase (SUCCSEMIALDDEHYDROG-RXN)
   succinate semialdehyde + NADP+ + H2O → succinate + NADPH + 2 H+  (cytosol)
   Genes: (P_canaliculata_contig4734_17281_1 and P_canaliculata_contig19851_9951_1) or (P_canaliculata_contig145305_5768_1) or (P_canaliculata_contig8973_22851_1 and P_canaliculata_contig145305_5768_1) or (P_canaliculata_contig130339_3942_1)

4-aminobutanoate degradation I
1. 4-Aminobutanoate:2-oxoglutarate aminotransferase (GABATRANSAM-RXN)
   4-aminobutanoate + 2-oxoglutarate ⇌ L-glutamate + succinate semialdehyde  (cytosol)
   Genes: P_canaliculata_contig742_20999_1
2. succinate-semialdehyde dehydrogenase (NAD+) (SUCCINATE-SEMIALDEHYDE-DEHYDROGENASE-RXN)
   succinate semialdehyde + H2O + NAD+ → succinate + NADH + 2 H+  (cytosol)
   Genes: P_canaliculata_contig8973_22851_1

4-aminobutanoate degradation III
1. 4-Aminobutanoate:2-oxoglutarate aminotransferase (GABATRANSAM-RXN)
   4-aminobutanoate + 2-oxoglutarate ⇌ L-glutamate + succinate semialdehyde  (cytosol)
   Genes: P_canaliculata_contig742_20999_1
2. Succinate-semialdehyde:NAD+ oxidoreductase (RXN0-5293)
   succinate semialdehyde + NAD(P)+ + H2O → NAD(P)H + succinate + 2 H+  (cytosol)
   Genes: (P_canaliculata_contig8973_22851_1 and P_canaliculata_contig145305_5768_1) or (P_canaliculata_contig4734_17281_1 and P_canaliculata_contig19851_9951_1) or (P_canaliculata_contig145305_5768_1) or (P_canaliculata_contig130339_3942_1)

L-ascorbate biosynthesis VII (plants, D-galacturonate pathway)
1. GLDHase (GALACTONOLACTONE-DEHYDROGENASE-RXN)
   L-galactono-1,4-lactone + 2 an oxidized c-type cytochrome → L-ascorbate + 2 a reduced c-type cytochrome + 3 H+  (cytosol)
   Genes: (P_canaliculata_contig29104_13226_1 and P_canaliculata_contig585_18982_1) or (P_canaliculata_contig30756_13702_1)
2. RXN-14753
   D-galactopyranuronate ⇌ aldehydo-D-galacturonate  (cytosol)

UDP-alpha-D-galactofuranose biosynthesis
1. UDP-D-galactopyranose furanomutase (GALPMUT-RXN)
   UDP-α-D-galactose ⇌ UDP-α-D-galactofuranose  (cytosol)
   Genes: (P_canaliculata_contig16616_8084_1) or (P_canaliculata_contig960_23634_1)

O-antigen building blocks biosynthesis (E. coli)
1. UDP-D-galactopyranose furanomutase (GALPMUT-RXN)
   UDP-α-D-galactose ⇌ UDP-α-D-galactofuranose  (cytosol)
   Genes: (P_canaliculata_contig16616_8084_1) or (P_canaliculata_contig960_23634_1)

superpathway of UDP-glucose-derived O-antigen building blocks biosynthesis
1. UDPglucose 4-epimerase (UDPGLUCEPIM-RXN)
   UDP-α-D-glucose ⇌ UDP-α-D-galactose  (cytosol)
   Genes: (P_canaliculata_contig7773_21438_1 and P_canaliculata_contig143_5524_1) or (P_canaliculata_contig706_20560_1) or (P_canaliculata_contig95291_23556_1)
2. UDP-D-galactopyranose furanomutase (GALPMUT-RXN)
   UDP-α-D-galactose ⇌ UDP-α-D-galactofuranose  (cytosol)
   Genes: (P_canaliculata_contig16616_8084_1) or (P_canaliculata_contig960_23634_1)

tetrahydrofolate salvage from 5,10-methenyltetrahydrofolate
1. 5,10-Methenyltetrahydrofolate 5-hydrolase(decyclizing) (METHENYLTHFCYCLOHYDRO-RXN)
   a 5,10-methenyltetrahydrofolate + H2O ⇌ an N10-formyltetrahydrofolate + H+  (cytosol)
   Genes: (P_canaliculata_contig1737_8785_1) or (P_canaliculata_contig13134_4066_1) or (P_canaliculata_contig71_20622_1) or (P_canaliculata_contig21965_10815_1)
2. 10-Formyltetrahydrofolate:5'-phosphoribosylglycinamide (GART-RXN)
   an N10-formyltetrahydrofolate + N1-(5-phospho-β-D-ribosyl)glycinamide ⇌ a tetrahydrofolate + N2-formyl-N1-(5-phospho-β-D-ribosyl)glycinamide + H+  (cytosol)
   Genes: (P_canaliculata_contig13199_4147_1) or (P_canaliculata_contig31557_13905_1 and P_canaliculata_contig207_10342_1 and P_canaliculata_contig4193_16194_1 and P_canaliculata_contig207_10336_1) or (P_canaliculata_contig207_10342_1 and P_canaliculata_contig4193_16194_1 and P_canaliculata_contig207_10336_1) or (P_canaliculata_contig31557_13905_1)

GDP-D-rhamnose biosynthesis
1. GDPmannose 4,6-hydro-lyase (GDPMANDEHYDRA-RXN)
   GDP-α-D-mannose → GDP-4-dehydro-α-D-rhamnose + H2O  (cytosol)
   Genes: (P_canaliculata_contig7739_21400_1 and P_canaliculata_contig20409_10225_1) or (P_canaliculata_contig7739_21400_1) or (P_canaliculata_contig20409_10225_1)
2. GDP-4-dehydro-D-rhamnose reductase (GDP-4-DEHYDRO-D-RHAMNOSE-REDUCTASE-RXN)
   GDP-4-dehydro-α-D-rhamnose + NAD(P)H + H+ → GDP-α-D-rhamnose + NAD(P)+  (cytosol)
   Genes: P_canaliculata_contig1031_457_1

GDP-6-deoxy-D-talose biosynthesis
1. GDPmannose 4,6-hydro-lyase (GDPMANDEHYDRA-RXN)
   GDP-α-D-mannose → GDP-4-dehydro-α-D-rhamnose + H2O  (cytosol)
   Genes: (P_canaliculata_contig7739_21400_1 and P_canaliculata_contig20409_10225_1) or (P_canaliculata_contig7739_21400_1) or (P_canaliculata_contig20409_10225_1)
2. GDP-4-dehydro-D-rhamnose reductase (GDP-6-DEOXY-D-TALOSE-4-DEHYDROGENASE-RXN)
   GDP-4-dehydro-α-D-rhamnose + NAD(P)H + H+ → GDP-6-deoxy-α-D-talose + NAD(P)+  (cytosol)
   Genes: P_canaliculata_contig1031_457_1

alginate biosynthesis II (bacterial)
1. GDP-D-mannose:NAD+ 6-oxidoreductase (GDP-MANNOSE-6-DEHYDROGENASE-RXN)
   GDP-α-D-mannose + 2 NAD+ + H2O → 3 H+ + GDP-α-D-mannuronate + 2 NADH  (cytosol)
   Genes: P_canaliculata_contig28871_13149_1
2. RXN-9839
   mannuronan → alginate  (cytosol)
   Genes: (P_canaliculata_contig5042_17773_1) or (P_canaliculata_contig6974_20443_1) or (P_canaliculata_contig2189_10766_1) or (P_canaliculata_contig3989_15712_1) or (P_canaliculata_contig23724_11457_1)

alginate biosynthesis I (algal)
1. GDP-D-mannose:NAD+ 6-oxidoreductase (GDP-MANNOSE-6-DEHYDROGENASE-RXN)
   GDP-α-D-mannose + 2 NAD+ + H2O → 3 H+ + GDP-α-D-mannuronate + 2 NADH  (cytosol)
   Genes: P_canaliculata_contig28871_13149_1
2. RXN-9839
   mannuronan → alginate  (cytosol)
   Genes: (P_canaliculata_contig5042_17773_1) or (P_canaliculata_contig6974_20443_1) or (P_canaliculata_contig2189_10766_1) or (P_canaliculata_contig3989_15712_1) or (P_canaliculata_contig23724_11457_1)

GDP-L-fucose biosynthesis I (from GDP-D-mannose)
1. GDPmannose 4,6-hydro-lyase (GDPMANDEHYDRA-RXN)
   GDP-α-D-mannose → GDP-4-dehydro-α-D-rhamnose + H2O  (cytosol)
   Genes: (P_canaliculata_contig7739_21400_1 and P_canaliculata_contig20409_10225_1) or (P_canaliculata_contig7739_21400_1) or (P_canaliculata_contig20409_10225_1)

GDP-D-perosamine biosynthesis
1. GDPmannose 4,6-hydro-lyase (GDPMANDEHYDRA-RXN)
   GDP-α-D-mannose → GDP-4-dehydro-α-D-rhamnose + H2O  (cytosol)
   Genes: (P_canaliculata_contig7739_21400_1 and P_canaliculata_contig20409_10225_1) or (P_canaliculata_contig7739_21400_1) or (P_canaliculata_contig20409_10225_1)

PWY-8225
1. GDPmannose 4,6-hydro-lyase (GDPMANDEHYDRA-RXN)
   GDP-α-D-mannose → GDP-4-dehydro-α-D-rhamnose + H2O  (cytosol)
   Genes: (P_canaliculata_contig7739_21400_1 and P_canaliculata_contig20409_10225_1) or (P_canaliculata_contig7739_21400_1) or (P_canaliculata_contig20409_10225_1)

GDP-N-formyl-alpha-D-perosamine biosynthesis
1. GDPmannose 4,6-hydro-lyase (GDPMANDEHYDRA-RXN)
   GDP-α-D-mannose → GDP-4-dehydro-α-D-rhamnose + H2O  (cytosol)
   Genes: (P_canaliculata_contig7739_21400_1 and P_canaliculata_contig20409_10225_1) or (P_canaliculata_contig7739_21400_1) or (P_canaliculata_contig20409_10225_1)

GDP-L-colitose biosynthesis
1. GDPmannose 4,6-hydro-lyase (GDPMANDEHYDRA-RXN)
   GDP-α-D-mannose → GDP-4-dehydro-α-D-rhamnose + H2O  (cytosol)
   Genes: (P_canaliculata_contig7739_21400_1 and P_canaliculata_contig20409_10225_1) or (P_canaliculata_contig7739_21400_1) or (P_canaliculata_contig20409_10225_1)

GDP-mycosamine biosynthesis
1. GDPmannose 4,6-hydro-lyase (GDPMANDEHYDRA-RXN)
   GDP-α-D-mannose → GDP-4-dehydro-α-D-rhamnose + H2O  (cytosol)
   Genes: (P_canaliculata_contig7739_21400_1 and P_canaliculata_contig20409_10225_1) or (P_canaliculata_contig7739_21400_1) or (P_canaliculata_contig20409_10225_1)

2-O-alpha-mannosyl-D-glycerate degradation
1. glycerate kinase (GKI-RXN)
   D-glycerate + ATP → H+ + 2-phospho-D-glycerate + ADP  (cytosol)
   Genes: P_canaliculata_contig129293_3789_1

glycolate and glyoxylate degradation I
1. glycerate kinase (GKI-RXN)
   D-glycerate + ATP → H+ + 2-phospho-D-glycerate + ADP  (cytosol)
   Genes: P_canaliculata_contig129293_3789_1

D-glucarate degradation I
1. (R)-Glycerate:NAD+ oxidoreductase (TSA-REDUCT-RXN)
   tartronate semialdehyde + NAD(P)H + H+ → D-glycerate + NAD(P)+  (cytosol)
   Genes: P_canaliculata_contig85685_22378_1
2. glycerate kinase (GKI-RXN)
   D-glycerate + ATP → H+ + 2-phospho-D-glycerate + ADP  (cytosol)
   Genes: P_canaliculata_contig129293_3789_1

D-galactarate degradation I
1. (R)-Glycerate:NAD+ oxidoreductase (TSA-REDUCT-RXN)
   tartronate semialdehyde + NAD(P)H + H+ → D-glycerate + NAD(P)+  (cytosol)
   Genes: P_canaliculata_contig85685_22378_1
2. glycerate kinase (GKI-RXN)
   D-glycerate + ATP → H+ + 2-phospho-D-glycerate + ADP  (cytosol)
   Genes: P_canaliculata_contig129293_3789_1

Salmonella enterica serotype O:54 O antigen biosynthesis
1. UDP-N-acetylglucosamine:undecaprenylphosphate N-acetylglucosamine -1-phosphate transferase (GLCNACPTRANS-RXN)
   UDP-N-acetyl-α-D-glucosamine + di-trans,octa-cis-undecaprenyl phosphate → α-D-GlcNAc-PP-Und + UMP  (cytosol)
   Genes: (P_canaliculata_contig148629_6145_1) or (P_canaliculata_contig146509_5895_1)
2. UDP-N-acetylglucosamine 2-epimerase (UDPGLCNACEPIM-RXN)
   UDP-N-acetyl-α-D-glucosamine ⇌ UDP-N-acetyl-α-D-mannosamine  (cytosol)
   Genes: (P_canaliculata_contig29589_13378_1 and P_canaliculata_contig5341_18230_1) or (P_canaliculata_contig120014_2600_1) or (P_canaliculata_contig29589_13378_1) or (P_canaliculata_contig5341_18230_1) or (P_canaliculata_contig148629_6145_1) or (P_canaliculata_contig146509_5895_1)

Salmonella enterica serotype O:13 O antigen biosynthesis
1. UDP-N-acetylglucosamine:undecaprenylphosphate N-acetylglucosamine -1-phosphate transferase (GLCNACPTRANS-RXN)
   UDP-N-acetyl-α-D-glucosamine + di-trans,octa-cis-undecaprenyl phosphate → α-D-GlcNAc-PP-Und + UMP  (cytosol)
   Genes: (P_canaliculata_contig148629_6145_1) or (P_canaliculata_contig146509_5895_1)
2. glycoprotein-N-acetylgalactosamine 3-beta-galactosyltransferase (RXN-21887)
   UDP-α-D-galactose + α-D-GalNAc-(1→3)-α-D-GlcNAc-PP-Und → UDP + β-D-Gal-(1→3)-α-D-GalNAc-(1→3)-α-D-GlcNAc-PP-Und + H+  (cytosol)
   Genes: (P_canaliculata_contig6997_20466_1) or (P_canaliculata_contig11785_2304_1) or (P_canaliculata_contig13647_4685_1)

Salmonella enterica serotype O:18 O antigen biosynthesis
1. UDP-N-acetylglucosamine:undecaprenylphosphate N-acetylglucosamine -1-phosphate transferase (GLCNACPTRANS-RXN)
   UDP-N-acetyl-α-D-glucosamine + di-trans,octa-cis-undecaprenyl phosphate → α-D-GlcNAc-PP-Und + UMP  (cytosol)
   Genes: (P_canaliculata_contig148629_6145_1) or (P_canaliculata_contig146509_5895_1)

Escherichia coli serotype O:1B/Salmonella enterica serotype O:42 O antigen biosynthesis
1. UDP-N-acetylglucosamine:undecaprenylphosphate N-acetylglucosamine -1-phosphate transferase (GLCNACPTRANS-RXN)
   UDP-N-acetyl-α-D-glucosamine + di-trans,octa-cis-undecaprenyl phosphate → α-D-GlcNAc-PP-Und + UMP  (cytosol)
   Genes: (P_canaliculata_contig148629_6145_1) or (P_canaliculata_contig146509_5895_1)
2. UDP-N-acetylglucosamine 2-epimerase (UDPGLCNACEPIM-RXN)
   UDP-N-acetyl-α-D-glucosamine ⇌ UDP-N-acetyl-α-D-mannosamine  (cytosol)
   Genes: (P_canaliculata_contig29589_13378_1 and P_canaliculata_contig5341_18230_1) or (P_canaliculata_contig120014_2600_1) or (P_canaliculata_contig29589_13378_1) or (P_canaliculata_contig5341_18230_1) or (P_canaliculata_contig148629_6145_1) or (P_canaliculata_contig146509_5895_1)

Escherichia coli serotype O:15 O antigen biosynthesis
1. UDP-N-acetylglucosamine:undecaprenylphosphate N-acetylglucosamine -1-phosphate transferase (GLCNACPTRANS-RXN)
   UDP-N-acetyl-α-D-glucosamine + di-trans,octa-cis-undecaprenyl phosphate → α-D-GlcNAc-PP-Und + UMP  (cytosol)
   Genes: (P_canaliculata_contig148629_6145_1) or (P_canaliculata_contig146509_5895_1)

Escherichia coli serotype O:85/Salmonella enterica serotype O:17 O antigen biosynthesis
1. UDP-N-acetylglucosamine:undecaprenylphosphate N-acetylglucosamine -1-phosphate transferase (GLCNACPTRANS-RXN)
   UDP-N-acetyl-α-D-glucosamine + di-trans,octa-cis-undecaprenyl phosphate → α-D-GlcNAc-PP-Und + UMP  (cytosol)
   Genes: (P_canaliculata_contig148629_6145_1) or (P_canaliculata_contig146509_5895_1)
2. UDP-N-acetylglucosamine 2-epimerase (UDPGLCNACEPIM-RXN)
   UDP-N-acetyl-α-D-glucosamine ⇌ UDP-N-acetyl-α-D-mannosamine  (cytosol)
   Genes: (P_canaliculata_contig29589_13378_1 and P_canaliculata_contig5341_18230_1) or (P_canaliculata_contig120014_2600_1) or (P_canaliculata_contig29589_13378_1) or (P_canaliculata_contig5341_18230_1) or (P_canaliculata_contig148629_6145_1) or (P_canaliculata_contig146509_5895_1)

poly(ribitol phosphate) wall teichoic acid biosynthesis II (S. aureus)
1. UDP-N-acetylglucosamine:undecaprenylphosphate N-acetylglucosamine -1-phosphate transferase (GLCNACPTRANS-RXN)
   UDP-N-acetyl-α-D-glucosamine + di-trans,octa-cis-undecaprenyl phosphate → α-D-GlcNAc-PP-Und + UMP  (cytosol)
   Genes: (P_canaliculata_contig148629_6145_1) or (P_canaliculata_contig146509_5895_1)
2. UDP-N-acetylglucosamine 2-epimerase (UDPGLCNACEPIM-RXN)
   UDP-N-acetyl-α-D-glucosamine ⇌ UDP-N-acetyl-α-D-mannosamine  (cytosol)
   Genes: (P_canaliculata_contig29589_13378_1 and P_canaliculata_contig5341_18230_1) or (P_canaliculata_contig120014_2600_1) or (P_canaliculata_contig29589_13378_1) or (P_canaliculata_contig5341_18230_1) or (P_canaliculata_contig148629_6145_1) or (P_canaliculata_contig146509_5895_1)

Escherichia coli serotype O:117 O antigen biosynthesis
1. UDP-N-acetylglucosamine:undecaprenylphosphate N-acetylglucosamine -1-phosphate transferase (GLCNACPTRANS-RXN)
   UDP-N-acetyl-α-D-glucosamine + di-trans,octa-cis-undecaprenyl phosphate → α-D-GlcNAc-PP-Und + UMP  (cytosol)
   Genes: (P_canaliculata_contig148629_6145_1) or (P_canaliculata_contig146509_5895_1)